Valine biosynthesis

Organism: Vigna radiata
Source: Plant Reactome R-VRA-1119600; GO: L-valine biosynthetic process (GO:0009099)

Inferred computationally, by protein orthology, from the curated rice pathway; names of forms and residue numbers follow that pathway's proteins.

Part of: Amino acid biosynthesis

Steps in order:

Reaction 1: acetolactate synthase
Reaction: 2 PYR -> 2-acetolactate + CO2
Location: cytosol
Enzyme or catalyst: acetolactate synthase, acetolactate synthase activity (EC 2.2.1.6)
Where:
  PYR = pyruvate
  2-acetolactate = (2S)-2-hydroxy-2-methyl-3-oxobutanoic acid
  acetolactate synthase = any of LOC106768850, LOC106765301
Leads to: step 2

Reaction 2: ketol-acid reductoisomerase
Reaction: 2-acetolactate + NADPH + H+ -> 2,3-dihydroxy-isovalerate + NADP+
Location: cytosol
Enzyme or catalyst: Homologues of ketol-acid reductoisomerase (LOC_OS05G49800.1), ketol-acid reductoisomerase activity (EC 1.1.1.86)
Where:
  2,3-dihydroxy-isovalerate = (R)-2,3-dihydroxy-3-methylbutanoic acid
  Homologues of ketol-acid reductoisomerase (LOC_OS05G49800.1) = any of LOC106778599, LOC106780638
Leads to: step 3

Reaction 3: dihydroxy-acid dehydratase
Reaction: 2,3-dihydroxy-isovalerate -> H2O + KIV
Location: cytosol
Enzyme or catalyst: LOC106776052, dihydroxy-acid dehydratase activity (EC 4.2.1.9)
Where:
  KIV = 3-methyl-2-oxobutanoate
Leads to: step 4
Leads on, in another pathway, to: 2-isopropylmalate synthase (in Leucine biosynthesis); Branched-chain amino acid aminotransferase (in Pantothenate biosynthesis I)

Reaction 4: branched-chain amino acid aminotransferase - reverse
Reaction: L-Glu + KIV -> L-Val + 2OG
Location: cytosol
Where:
  L-Glu = L-glutamate(1-)
  L-Val = L-valine zwitterion
  2OG = 2-oxoglutarate(2-)

Participating genes (5): LOC106765301, LOC106768850, LOC106776052, LOC106778599, LOC106780638